One subsystem of 16bestgem Ectocarpus fasciculatus MALE, a genome-scale metabolic model of Ectocarpus fasciculatus: 3 reactions and 4 genes.

1. ATP:1D-myo-inositol-1,3,4-trisphosphate 6-phosphotransferase
   D-myo-inositol (1,3,4)-trisphosphate + ATP → H+ + D-myo-inositol (1,3,4,6)-tetrakisphosphate + ADP  (cytosol)
   Genes: (E_fasciculatus_M_contig114_1662_1) or (E_fasciculatus_M_contig8_17724_1) or (E_fasciculatus_M_contig89_18328_1)

2. ATP:1D-myo-inositol-1,3,4,6-tetrakisphosphate 5-phosphotransferase
   D-myo-inositol (1,3,4,6)-tetrakisphosphate + ATP → H+ + D-myo-inositol 1,3,4,5,6-pentakisphosphate + ADP  (cytosol)
   Genes: E_fasciculatus_M_contig169_4869_1

3. ATP:1D-myo-inositol-1,4,5-trisphosphate 6-phosphotransferase
   D-myo-inositol (1,4,5,6)-tetrakisphosphate + ATP → H+ + D-myo-inositol 1,3,4,5,6-pentakisphosphate + ADP  (cytosol)
   Genes: E_fasciculatus_M_contig169_4869_1

Subsystem: D-myo-inositol (1,4,5,6)-tetrakisphosphate biosynthesis